Primary bile acid biosynthesis - Gallus gallus (chicken)
KEGG pathway gga00120
Organism: Gallus gallus (chicken) (Eukaryotes > Animals > Birds > Galliformes)
Genes are placed on KEGG's reference pathway by orthology. The organism may not use every step.
Class: Metabolism > Lipid metabolism

Bile acids are steroid carboxylic acids derived from cholesterol in vertebrates. The primary bile acids, cholic acid and chenodeoxycholic acid, are synthesized in the liver and conjugated with taurine or glycine before secretion via bile into the intestine. The conversion from cholesterol to cholic and chenodeoxycholic acids involves four steps: 1) the initiation of synthesis by 7alpha-hydroxylation of sterol precursors, 2) further modifications to the ring structures, 3) side-chain oxidation and shortening (cleavage) by three carbons, and 4) conjugation of the bile acid with taurine or glycine.

[beta-Oxidation, peroxisome, tri/dihydroxycholestanoyl-CoA => choloyl/chenodeoxycholoyl-CoA (module M00862, complete in this genome)]
(1) (25S)-3alpha,7alpha,12alpha-Trihydroxy-5beta-cholestan-26-oyl-CoA => (24E)-3alpha,7alpha,12alpha-Trihydroxy-5beta-cholest-24-enoyl-CoA. (25S)-3alpha,7alpha,12alpha-Trihydroxy-5beta-cholestan-26-oyl-CoA + Acceptor <=> (24E)-3alpha,7alpha,12alpha-Trihydroxy-5beta-cholest-24-enoyl-CoA + Reduced acceptor (R08735, EC 1.17.99.3). Catalysed by 3alpha,7alpha,12alpha-trihydroxy-5beta-cholestanoyl-CoA 24-hydroxylase: ACOX2 (416068).
(2) (24E)-3alpha,7alpha,12alpha-Trihydroxy-5beta-cholest-24-enoyl-CoA => (24R,25R)-3alpha,7alpha,12alpha,24-Tetrahydroxy-5beta-cholestanoyl-CoA. (24R,25R)-3alpha,7alpha,12alpha,24-Tetrahydroxy-5beta-cholestanoyl-CoA <=> (24E)-3alpha,7alpha,12alpha-Trihydroxy-5beta-cholest-24-enoyl-CoA + H2O (R04813, EC 4.2.1.107). Catalysed by (3R)-3-hydroxyacyl-CoA dehydrogenase / 3a,7a,12a-trihydroxy-5b-cholest-24-enoyl-CoA hydratase / enoyl-CoA hydratase 2: HSD17B4 (395785).
(3) (24R,25R)-3alpha,7alpha,12alpha,24-Tetrahydroxy-5beta-cholestanoyl-CoA => 3alpha,7alpha,12alpha-Trihydroxy-5beta-24-oxocholestanoyl-CoA. (24R,25R)-3alpha,7alpha,12alpha,24-Tetrahydroxy-5beta-cholestanoyl-CoA + NAD+ <=> 3alpha,7alpha,12alpha-Trihydroxy-5beta-24-oxocholestanoyl-CoA + NADH + H+ (R04812, EC 1.1.1.-). Catalysed by (3R)-3-hydroxyacyl-CoA dehydrogenase / 3a,7a,12a-trihydroxy-5b-cholest-24-enoyl-CoA hydratase / enoyl-CoA hydratase 2: HSD17B4.
(4) 3alpha,7alpha,12alpha-Trihydroxy-5beta-24-oxocholestanoyl-CoA => Choloyl-CoA. Propanoyl-CoA + Choloyl-CoA <=> CoA + 3alpha,7alpha,12alpha-Trihydroxy-5beta-24-oxocholestanoyl-CoA (R03719, EC 2.3.1.176). Catalysed by sterol carrier protein 2: SCP2 (396550).
(5) New starting compound: (25S)-3alpha,7alpha-Dihydroxy-5beta-cholestanoyl-CoA => (24E)-3alpha,7alpha-Dihydroxy-5beta-cholest-24-enoyl-CoA. (25S)-3alpha,7alpha-Dihydroxy-5beta-cholestanoyl-CoA + Acceptor <=> (24E)-3alpha,7alpha-Dihydroxy-5beta-cholest-24-enoyl-CoA + Reduced acceptor (R08740, EC 1.17.99.3). Catalysed by 3alpha,7alpha,12alpha-trihydroxy-5beta-cholestanoyl-CoA 24-hydroxylase: ACOX2.
(6) (24E)-3alpha,7alpha-Dihydroxy-5beta-cholest-24-enoyl-CoA => (24R,25R)-3alpha,7alpha,24-Trihydroxy-5beta-cholestanoyl-CoA. (24E)-3alpha,7alpha-Dihydroxy-5beta-cholest-24-enoyl-CoA + H2O <=> (24R,25R)-3alpha,7alpha,24-Trihydroxy-5beta-cholestanoyl-CoA (R04809, EC 4.2.1.107). Catalysed by (3R)-3-hydroxyacyl-CoA dehydrogenase / 3a,7a,12a-trihydroxy-5b-cholest-24-enoyl-CoA hydratase / enoyl-CoA hydratase 2: HSD17B4.
(7) (24R,25R)-3alpha,7alpha,24-Trihydroxy-5beta-cholestanoyl-CoA => 3alpha,7alpha-Dihydroxy-5beta-24-oxocholestanoyl-CoA. (24R,25R)-3alpha,7alpha,24-Trihydroxy-5beta-cholestanoyl-CoA + NAD+ <=> 3alpha,7alpha-Dihydroxy-5beta-24-oxocholestanoyl-CoA + NADH + H+ (R04810, EC 1.1.1.-). Catalysed by (3R)-3-hydroxyacyl-CoA dehydrogenase / 3a,7a,12a-trihydroxy-5b-cholest-24-enoyl-CoA hydratase / enoyl-CoA hydratase 2: HSD17B4.
(8) 3alpha,7alpha-Dihydroxy-5beta-24-oxocholestanoyl-CoA => Chenodeoxycholoyl-CoA. Propanoyl-CoA + Chenodeoxycholoyl-CoA <=> CoA + 3alpha,7alpha-Dihydroxy-5beta-24-oxocholestanoyl-CoA (R04811, EC 2.3.1.176). Catalysed by sterol carrier protein 2: SCP2.

[Bile acid biosynthesis, cholesterol => cholate/chenodeoxycholate (module M00104, partly present)]
(1) Cholesterol => 7alpha-Hydroxycholesterol. Cholesterol + Oxygen + [Reduced NADPH---hemoprotein reductase] <=> 7alpha-Hydroxycholesterol + [Oxidized NADPH---hemoprotein reductase] + H2O (R01463, EC 1.14.14.23). Catalysed by cholesterol 7alpha-monooxygenase: CYP7A1 (414834).
(2) 7alpha-Hydroxycholesterol => 7alpha-Hydroxycholest-4-en-3-one. 7alpha-Hydroxycholesterol + NAD+ <=> 7alpha-Hydroxycholest-4-en-3-one + NADH + H+ (R04263, EC 1.1.1.181). Catalysed by cholest-5-ene-3beta,7alpha-diol 3beta-dehydrogenase: HSD3B7L (417505).
(3) 7alpha-Hydroxycholest-4-en-3-one => 4-Cholesten-7alpha,12alpha-diol-3-one. 7alpha-Hydroxycholest-4-en-3-one + [Reduced NADPH---hemoprotein reductase] + Oxygen <=> 4-Cholesten-7alpha,12alpha-diol-3-one + [Oxidized NADPH---hemoprotein reductase] + H2O (R04826, EC 1.14.14.139). Catalysed by sterol 12-alpha-hydroxylase: CYP8B1 (425055).
(4) 4-Cholesten-7alpha,12alpha-diol-3-one => 7alpha,12alpha-Dihydroxy-5beta-cholestan-3-one. 7alpha,12alpha-Dihydroxy-5beta-cholestan-3-one + NADP+ <=> 4-Cholesten-7alpha,12alpha-diol-3-one + NADPH + H+ (R04823, EC 1.3.1.3). Catalysed by 3-oxo-5-beta-steroid 4-dehydrogenase: AKR1D1 (418107).
(5) 7alpha,12alpha-Dihydroxy-5beta-cholestan-3-one => 3alpha,7alpha,12alpha-Trihydroxy-5beta-cholestane. Reaction R04824 or R04825. No gene is listed for this step.
(6) 3alpha,7alpha,12alpha-Trihydroxy-5beta-cholestane => 3alpha,7alpha,12alpha,26-Tetrahydroxy-5beta-cholestane. 3alpha,7alpha,12alpha-Trihydroxy-5beta-cholestane + Oxygen + 2 H+ + 2 Reduced adrenal ferredoxin <=> 3alpha,7alpha,12alpha,26-Tetrahydroxy-5beta-cholestane + H2O + 2 Oxidized adrenal ferredoxin (R04807, EC 1.14.15.15). Catalysed by cholestanetriol 26-monooxygenase: CYP27A1 (431683).
(7) 3alpha,7alpha,12alpha,26-Tetrahydroxy-5beta-cholestane <=> 3alpha,7alpha,12alpha-Trihydroxy-5beta-cholestan-26-al (R08759, EC 1.14.15.15). Catalysed by cholestanetriol 26-monooxygenase: CYP27A1.
(8) 3alpha,7alpha,12alpha-Trihydroxy-5beta-cholestan-26-al => 3alpha,7alpha,12alpha-Trihydroxy-5beta-cholestanoate. 3alpha,7alpha,12alpha-Trihydroxy-5beta-cholestan-26-al + Oxygen + 2 H+ + 2 Reduced adrenal ferredoxin <=> 3alpha,7alpha,12alpha-Trihydroxy-5beta-cholestanoate + H2O + 2 Oxidized adrenal ferredoxin (R08761, EC 1.14.15.15). Catalysed by cholestanetriol 26-monooxygenase: CYP27A1.
(9) 3alpha,7alpha,12alpha-Trihydroxy-5beta-cholestanoate => (25R)-3alpha,7alpha,12alpha-Trihydroxy-5beta-cholestan-26-oyl-CoA. Reaction R08733. No gene is listed for this step.
(10) (25R)-3alpha,7alpha,12alpha-Trihydroxy-5beta-cholestan-26-oyl-CoA <=> (25S)-3alpha,7alpha,12alpha-Trihydroxy-5beta-cholestan-26-oyl-CoA (R08734, EC 5.1.99.4). Catalysed by alpha-methylacyl-CoA racemase: AMACR (427429).
(11) (25S)-3alpha,7alpha,12alpha-Trihydroxy-5beta-cholestan-26-oyl-CoA => (24E)-3alpha,7alpha,12alpha-Trihydroxy-5beta-cholest-24-enoyl-CoA. Reaction R08735 (ACOX2), as in step 1 of module M00862.
(12) (24E)-3alpha,7alpha,12alpha-Trihydroxy-5beta-cholest-24-enoyl-CoA => (24R,25R)-3alpha,7alpha,12alpha,24-Tetrahydroxy-5beta-cholestanoyl-CoA. Reaction R04813 (HSD17B4), as in step 2 of module M00862.
(13) (24R,25R)-3alpha,7alpha,12alpha,24-Tetrahydroxy-5beta-cholestanoyl-CoA => 3alpha,7alpha,12alpha-Trihydroxy-5beta-24-oxocholestanoyl-CoA. Reaction R04812 (HSD17B4), as in step 3 of module M00862.
(14) 3alpha,7alpha,12alpha-Trihydroxy-5beta-24-oxocholestanoyl-CoA => Choloyl-CoA. Reaction R03719 (SCP2), as in step 4 of module M00862.
(15) Choloyl-CoA => Cholic acid. Choloyl-CoA + H2O <=> Cholic acid + CoA (R07296, EC 3.1.2.27). Catalysed by bile acid-CoA:amino acid N-acyltransferase: BAAT (769879); acyl-CoA thioesterase 8: ACOT8 (419303).
(16) From the product of step 2: 7alpha-Hydroxycholest-4-en-3-one => 7alpha-Hydroxy-5beta-cholestan-3-one. 7alpha-Hydroxy-5beta-cholestan-3-one + NADP+ <=> 7alpha-Hydroxycholest-4-en-3-one + NADPH + H+ (R04817, EC 1.3.1.3). Catalysed by 3-oxo-5-beta-steroid 4-dehydrogenase: AKR1D1.
(17) 7alpha-Hydroxy-5beta-cholestan-3-one => 3alpha,7alpha-Dihydroxy-5beta-cholestane. Reaction R04818 or R04819. No gene is listed for this step.
(18) 3alpha,7alpha-Dihydroxy-5beta-cholestane => 3alpha,7alpha,26-Trihydroxy-5beta-cholestane. 3alpha,7alpha-Dihydroxy-5beta-cholestane + Oxygen + 2 H+ + 2 Reduced adrenal ferredoxin <=> 3alpha,7alpha,26-Trihydroxy-5beta-cholestane + H2O + 2 Oxidized adrenal ferredoxin (R04806, EC 1.14.15.15). Catalysed by cholestanetriol 26-monooxygenase: CYP27A1.
(19) 3alpha,7alpha,26-Trihydroxy-5beta-cholestane <=> 3alpha,7alpha-Dihydroxy-5beta-cholestan-26-al (R08758, EC 1.14.15.15). Catalysed by cholestanetriol 26-monooxygenase: CYP27A1.
(20) 3alpha,7alpha-Dihydroxy-5beta-cholestan-26-al => 3alpha,7alpha-Dihydroxy-5beta-cholestanate. 3alpha,7alpha-Dihydroxy-5beta-cholestan-26-al + Oxygen + 2 H+ + 2 Reduced adrenal ferredoxin <=> 3alpha,7alpha-Dihydroxy-5beta-cholestanate + H2O + 2 Oxidized adrenal ferredoxin (R08760, EC 1.14.15.15). Catalysed by cholestanetriol 26-monooxygenase: CYP27A1.
(21) 3alpha,7alpha-Dihydroxy-5beta-cholestanate => (25R)-3alpha,7alpha-Dihydroxy-5beta-cholestanoyl-CoA. Reaction R08738. No gene is listed for this step.
(22) (25R)-3alpha,7alpha-Dihydroxy-5beta-cholestanoyl-CoA <=> (25S)-3alpha,7alpha-Dihydroxy-5beta-cholestanoyl-CoA (R08739, EC 5.1.99.4). Catalysed by alpha-methylacyl-CoA racemase: AMACR.
(23) (25S)-3alpha,7alpha-Dihydroxy-5beta-cholestanoyl-CoA => (24E)-3alpha,7alpha-Dihydroxy-5beta-cholest-24-enoyl-CoA. Reaction R08740 (ACOX2), as in step 5 of module M00862.
(24) (24E)-3alpha,7alpha-Dihydroxy-5beta-cholest-24-enoyl-CoA => (24R,25R)-3alpha,7alpha,24-Trihydroxy-5beta-cholestanoyl-CoA. Reaction R04809 (HSD17B4), as in step 6 of module M00862.
(25) (24R,25R)-3alpha,7alpha,24-Trihydroxy-5beta-cholestanoyl-CoA => 3alpha,7alpha-Dihydroxy-5beta-24-oxocholestanoyl-CoA. Reaction R04810 (HSD17B4), as in step 7 of module M00862.
(26) 3alpha,7alpha-Dihydroxy-5beta-24-oxocholestanoyl-CoA => Chenodeoxycholoyl-CoA. Reaction R04811 (SCP2), as in step 8 of module M00862.
(27) Chenodeoxycholoyl-CoA => Chenodeoxycholate. Chenodeoxycholate + CoA <=> Chenodeoxycholoyl-CoA + H2O (R03974, EC 3.1.2.27). Catalysed by bile acid-CoA:amino acid N-acyltransferase: BAAT; acyl-CoA thioesterase 8: ACOT8.

[Conjugated bile acid biosynthesis, cholate => taurocholate/glycocholate (module M00106, partly present)]
(1) Cholic acid => Choloyl-CoA. Reaction R02794. No gene is listed for this step.
(2) Choloyl-CoA => Taurocholate. Choloyl-CoA + Taurine <=> CoA + Taurocholate (R03720, EC 2.3.1.65). Catalysed by bile acid-CoA:amino acid N-acyltransferase: BAAT.
(3) From the product of step 1: Choloyl-CoA => Glycocholate. Choloyl-CoA + Glycine <=> CoA + Glycocholate (R03718, EC 2.3.1.65). Catalysed by bile acid-CoA:amino acid N-acyltransferase: BAAT.

[Further reactions]
* Cholesterol => Cerebrosterol. Cholesterol + [Reduced NADPH---hemoprotein reductase] + Oxygen <=> Cerebrosterol + [Oxidized NADPH---hemoprotein reductase] + H2O (R07207, EC 1.14.14.25). Catalysed by cholesterol 24-hydroxylase: CYP46A1 (423450).
* Cerebrosterol => (24S)-Cholest-5-ene-3beta,7alpha,24-triol. Cerebrosterol + [Reduced NADPH---hemoprotein reductase] + Oxygen <=> (24S)-Cholest-5-ene-3beta,7alpha,24-triol + [Oxidized NADPH---hemoprotein reductase] + H2O (R07208, EC 1.14.14.26). Catalysed by 24-hydroxycholesterol 7alpha-hydroxylase: CYP39A1 (422058).
* (24S)-Cholest-5-ene-3beta,7alpha,24-triol => 7alpha,24-Dihydroxy-4-cholesten-3-one. (24S)-Cholest-5-ene-3beta,7alpha,24-triol + NAD+ <=> 7alpha,24-Dihydroxy-4-cholesten-3-one + NADH + H+ (R08721, EC 1.1.1.181). Catalysed by cholest-5-ene-3beta,7alpha-diol 3beta-dehydrogenase: HSD3B7L.
* Cholesterol => 25-Hydroxycholesterol. Cholesterol + Reduced acceptor + Oxygen <=> 25-Hydroxycholesterol + Acceptor + H2O (R07218, EC 1.14.99.38). Catalysed by cholesterol 25-hydroxylase: CH25H (423788).
* 25-Hydroxycholesterol => Cholest-5-ene-3beta,7alpha,25-triol. 25-Hydroxycholesterol + [Reduced NADPH---hemoprotein reductase] + Oxygen <=> Cholest-5-ene-3beta,7alpha,25-triol + [Oxidized NADPH---hemoprotein reductase] + H2O (R07209, EC 1.14.14.29). Catalysed by 25/26-hydroxycholesterol 7alpha-hydroxylase: CYP7B1 (420164).
* Cholest-5-ene-3beta,7alpha,25-triol => 7alpha,25-Dihydroxy-4-cholesten-3-one. Cholest-5-ene-3beta,7alpha,25-triol + NAD+ <=> 7alpha,25-Dihydroxy-4-cholesten-3-one + NADH + H+ (R08723, EC 1.1.1.181). Catalysed by cholest-5-ene-3beta,7alpha-diol 3beta-dehydrogenase: HSD3B7L.
* Cholesterol => Cholest-5-ene-3beta,26-diol. Cholesterol + Oxygen + 2 H+ + 2 Reduced adrenal ferredoxin <=> Cholest-5-ene-3beta,26-diol + H2O + 2 Oxidized adrenal ferredoxin (R08505, EC 1.14.15.15). Catalysed by cholestanetriol 26-monooxygenase: CYP27A1.
* Cholest-5-ene-3beta,26-diol => 7alpha,27-Dihydroxycholesterol. Cholest-5-ene-3beta,26-diol + [Reduced NADPH---hemoprotein reductase] + Oxygen <=> 7alpha,27-Dihydroxycholesterol + [Oxidized NADPH---hemoprotein reductase] + H2O (R07372, EC 1.14.14.23, 1.14.14.29). Catalysed by cholesterol 7alpha-monooxygenase: CYP7A1; 25/26-hydroxycholesterol 7alpha-hydroxylase: CYP7B1.
* 7alpha,27-Dihydroxycholesterol => 7alpha,26-Dihydroxy-4-cholesten-3-one. 7alpha,27-Dihydroxycholesterol + NAD+ <=> 7alpha,26-Dihydroxy-4-cholesten-3-one + NADH + H+ (R08724, EC 1.1.1.181). Catalysed by cholest-5-ene-3beta,7alpha-diol 3beta-dehydrogenase: HSD3B7L.
* 3beta-Hydroxy-5-cholestenoate => 3beta,7alpha-Dihydroxy-5-cholestenoate. 3beta-Hydroxy-5-cholestenoate + Oxygen + NADPH + H+ <=> 3beta,7alpha-Dihydroxy-5-cholestenoate + NADP+ + H2O (R08727, EC 1.14.14.29). Catalysed by 25/26-hydroxycholesterol 7alpha-hydroxylase: CYP7B1.
* 3beta,7alpha-Dihydroxy-5-cholestenoate => 7alpha-Hydroxy-3-oxo-4-cholestenoate. 3beta,7alpha-Dihydroxy-5-cholestenoate + NAD+ <=> 7alpha-Hydroxy-3-oxo-4-cholestenoate + NADH + H+ (R08728, EC 1.1.1.181). Catalysed by cholest-5-ene-3beta,7alpha-diol 3beta-dehydrogenase: HSD3B7L.
* 3alpha,7alpha-Dihydroxy-5beta-cholestane => 3alpha,7alpha,12alpha-Trihydroxy-5beta-cholestane. 3alpha,7alpha-Dihydroxy-5beta-cholestane + [Reduced NADPH---hemoprotein reductase] + Oxygen <=> 3alpha,7alpha,12alpha-Trihydroxy-5beta-cholestane + [Oxidized NADPH---hemoprotein reductase] + H2O (R07204, EC 1.14.14.139). Catalysed by sterol 12-alpha-hydroxylase: CYP8B1.
* Glycine + Chenodeoxycholoyl-CoA => Glycochenodeoxycholate. Chenodeoxycholoyl-CoA + Glycine <=> Glycochenodeoxycholate + CoA (R08744, EC 2.3.1.65). Catalysed by bile acid-CoA:amino acid N-acyltransferase: BAAT.
* Taurine + Chenodeoxycholoyl-CoA => Taurochenodeoxycholate. Chenodeoxycholoyl-CoA + Taurine <=> Taurochenodeoxycholate + CoA (R08745, EC 2.3.1.65). Catalysed by bile acid-CoA:amino acid N-acyltransferase: BAAT.

[Compounds on the reference map, across all species]
Glycine; Cholesterol; Taurine; Cholic acid; 3alpha,7alpha,12alpha-Trihydroxy-5beta-cholestan-26-al; Choloyl-CoA; Glycocholate; Chenodeoxycholate; 7alpha-Hydroxycholesterol; 3alpha,7alpha-Dihydroxy-5beta-cholestanate; 3alpha,7alpha,12alpha-Trihydroxy-5beta-cholestanoate; Taurocholate; Chenodeoxycholoyl-CoA; 3alpha,7alpha,26-Trihydroxy-5beta-cholestane; 3alpha,7alpha-Dihydroxy-5beta-cholestan-26-al; 3alpha,7alpha,12alpha,26-Tetrahydroxy-5beta-cholestane; (24E)-3alpha,7alpha-Dihydroxy-5beta-cholest-24-enoyl-CoA; (24R,25R)-3alpha,7alpha,24-Trihydroxy-5beta-cholestanoyl-CoA; 3alpha,7alpha-Dihydroxy-5beta-24-oxocholestanoyl-CoA; 7alpha-Hydroxy-5beta-cholestan-3-one; 3alpha,7alpha-Dihydroxy-5beta-cholestane; 7alpha,12alpha-Dihydroxy-5beta-cholestan-3-one; 3alpha,7alpha,12alpha-Trihydroxy-5beta-cholestane; 7alpha-Hydroxycholest-4-en-3-one; (24E)-3alpha,7alpha,12alpha-Trihydroxy-5beta-cholest-24-enoyl-CoA; Taurochenodeoxycholate; Glycochenodeoxycholate; 3alpha,7alpha,12alpha-Trihydroxy-5beta-24-oxocholestanoyl-CoA; 5beta-Cyprinolsulfate; 7alpha,27-Dihydroxycholesterol; Cerebrosterol; (24S)-Cholest-5-ene-3beta,7alpha,24-triol; 25-Hydroxycholesterol; Cholest-5-ene-3beta,7alpha,25-triol; Cholest-5-ene-3beta,26-diol; (25R)-3alpha,7alpha,12alpha-Trihydroxy-5beta-cholestan-26-oyl-CoA; (24R,25R)-3alpha,7alpha,12alpha,24-Tetrahydroxy-5beta-cholestanoyl-CoA; 7alpha,24-Dihydroxy-4-cholesten-3-one; 7alpha,25-Dihydroxy-4-cholesten-3-one; 3beta-Hydroxy-5-cholestenoate; 3beta,7alpha-Dihydroxy-5-cholestenoate; 7alpha,26-Dihydroxy-4-cholesten-3-one; 7alpha-Hydroxy-3-oxo-4-cholestenoate; 4-Cholesten-7alpha,12alpha-diol-3-one; (25S)-3alpha,7alpha,12alpha-Trihydroxy-5beta-cholestan-26-oyl-CoA; (25R)-3alpha,7alpha-Dihydroxy-5beta-cholestanoyl-CoA; (25S)-3alpha,7alpha-Dihydroxy-5beta-cholestanoyl-CoA

[Modules complete in this genome]
* beta-Oxidation, peroxisome, tri/dihydroxycholestanoyl-CoA => choloyl/chenodeoxycholoyl-CoA (M00862)

[Related pathways]
* Steroid biosynthesis

[References]
* Russell DW. The enzymes, regulation, and genetics of bile acid synthesis. Annu Rev Biochem 72:137-74 (2003) doi:10.1146/annurev.biochem.72.121801.161712
* Norlin M and Wikvall K. Enzymes in the conversion of cholesterol into bile acids. Curr Mol Med 7:199-218 (2007) doi:10.2174/156652407780059168
* Vlahcevic ZR et al. Regulation of bile acid biosynthesis. Gastroenterol Clin North Am 28:1-25, v (1999) doi:10.1016/S0889-8553(05)70041-8
* Pellicoro A and Faber KN. Review article: The function and regulation of proteins involved in bile salt biosynthesis and transport. Aliment Pharmacol Ther 26 Suppl 2:149-60 (2007) doi:10.1111/j.1365-2036.2007.03522.x
* Hofmann AF and Hagey LR. Bile acids: chemistry, pathochemistry, biology, pathobiology, and therapeutics. Cell Mol Life Sci 65:2461-83 (2008) doi:10.1007/s00018-008-7568-6
* Schwarz M et al. The bile acid synthetic gene 3beta-hydroxy-Delta(5)-C(27)-steroid oxidoreductase is mutated in progressive intrahepatic cholestasis. J Clin Invest 106:1175-84 (2000) doi:10.1172/JCI10902
* Ridlon JM et al. Bile salt biotransformations by human intestinal bacteria. J Lipid Res 47:241-59 (2006) doi:10.1194/jlr.R500013-JLR200
* Bortolini O et al. Biotransformations on steroid nucleus of bile acids. Steroids 62:564-77 (1997) PMID:9292932
